Pentose and glucuronate interconversions - Atlantibacter hermannii
KEGG pathway ahn00040
Organism: Atlantibacter hermannii (Prokaryotes > Bacteria > Enterobacteria > Atlantibacter)
The steps and any description are KEGG's general ones. This genome's genes are matched to them by orthology.
Class: Metabolism > Carbohydrate metabolism

[Glucuronate degradation, glucuronate => pyruvate + glyceraldehyde-3P (module M00061, complete in this genome)]
(1) D-Glucuronate <=> D-Fructuronate (R01482, EC 5.3.1.12). Catalysed by glucuronate isomerase: uxaC_2 (NCTC12129_02518), uxaC_1 (NCTC12129_00658).
(2) D-Fructuronate <=> D-Mannonate. D-Mannonate + NAD+ <=> D-Fructuronate + NADH + H+ (R02454, EC 1.1.1.57). Catalysed by fructuronate reductase: por (NCTC12129_02520), uxuB (NCTC12129_00376).
(3) D-Mannonate <=> 2-Dehydro-3-deoxy-D-gluconate. D-Mannonate <=> 2-Dehydro-3-deoxy-D-gluconate + H2O (R05606, EC 4.2.1.8). Catalysed by mannonate dehydratase: uxuA (NCTC12129_00377); mannonate dehydratase: rspA (NCTC12129_02517).
(4) 2-Dehydro-3-deoxy-D-gluconate <=> 2-Dehydro-3-deoxy-6-phospho-D-gluconate. ATP + 2-Dehydro-3-deoxy-D-gluconate <=> ADP + 2-Dehydro-3-deoxy-6-phospho-D-gluconate (R01541, EC 2.7.1.45). Catalysed by 2-dehydro-3-deoxygluconokinase: iolC_1 (NCTC12129_00136), iolC_2 (NCTC12129_00195).
(5) 2-Dehydro-3-deoxy-6-phospho-D-gluconate <=> Pyruvate + D-Glyceraldehyde 3-phosphate. 2-Dehydro-3-deoxy-6-phospho-D-gluconate <=> D-Glyceraldehyde 3-phosphate + Pyruvate (R05605, EC 4.1.2.14). Catalysed by 2-dehydro-3-deoxyphosphogluconate aldolase / (4S)-4-hydroxy-2-oxoglutarate aldolase: eda (NCTC12129_01993).

[Galacturonate degradation, bacteria, galacturonate => pyruvate + glyceraldehyde-3P (module M00631, complete in this genome)]
(1) D-Galacturonate <=> D-Tagaturonate (R01983, EC 5.3.1.12). Catalysed by glucuronate isomerase: uxaC_2, uxaC_1.
(2) D-Tagaturonate => D-Altronate. D-Altronate + NAD+ <=> D-Tagaturonate + NADH + H+ (R02555, EC 1.1.1.58). Catalysed by tagaturonate reductase: uxaB (NCTC12129_02620).
(3) D-Altronate => 2-Dehydro-3-deoxy-D-gluconate. D-Altronate <=> 2-Dehydro-3-deoxy-D-gluconate + H2O (R01540, EC 4.2.1.7). Catalysed by altronate hydrolase: uxaA (NCTC12129_00659).
(4) 2-Dehydro-3-deoxy-D-gluconate <=> 2-Dehydro-3-deoxy-6-phospho-D-gluconate. Reaction R01541 (iolC_1, iolC_2), as in step 4 of module M00061.
(5) 2-Dehydro-3-deoxy-6-phospho-D-gluconate <=> Pyruvate + D-Glyceraldehyde 3-phosphate. Reaction R05605 (eda), as in step 5 of module M00061.

[Further reactions]
- UDP-glucose <=> UDP-glucuronate. UDP-glucose + H2O + 2 NAD+ <=> UDP-glucuronate + 2 NADH + 2 H+ (R00286, EC 1.1.1.22). Catalysed by UDPglucose 6-dehydrogenase: tuaD (NCTC12129_02956).
- D-Glucuronate <=> L-Gulonate. L-Gulonate + NADP+ <=> D-Glucuronate + NADPH + H+ (R01481, EC 1.1.1.2). Catalysed by alcohol dehydrogenase (NADP+): dkgA_2 (NCTC12129_03662).
- D-Xylulose <=> D-Xylulose 5-phosphate. ATP + D-Xylulose <=> ADP + D-Xylulose 5-phosphate (R01639, EC 2.7.1.17). Catalysed by xylulokinase: xylB_1 (NCTC12129_00110), xylB_3 (NCTC12129_03661).
- Pectin => Pectate. Pectin + n H2O <=> n Methanol + Pectate (R02362, EC 3.1.1.11). Catalysed by pectinesterase: ybhC_3 (NCTC12129_03447).
- D-Glucose 1-phosphate => UDP-glucose. UTP + D-Glucose 1-phosphate <=> Diphosphate + UDP-glucose (R00289, EC 2.7.7.9). Catalysed by UTP--glucose-1-phosphate uridylyltransferase: galF (NCTC12129_03356), galU (NCTC12129_02957).
- L-Xylulose <=> L-Xylulose 1-phosphate. ATP + L-Xylulose <=> ADP + L-Xylulose 1-phosphate (R01902, EC 2.7.1.5). Catalysed by rhamnulokinase: rhaB (NCTC12129_00080).
- L-Xylulose 1-phosphate <=> Glycerone phosphate + Glycolaldehyde (R01785, EC 4.1.2.19). Catalysed by rhamnulose-1-phosphate aldolase: rhaD (NCTC12129_00078).
- 2-Dehydro-3-deoxy-D-xylonate <=> Pyruvate. 2-Dehydro-3-deoxy-D-xylonate <=> Pyruvate + Glycolaldehyde (R01782, EC 4.1.2.28). Catalysed by 2-dehydro-3-deoxy-D-pentonate aldolase: yagE (NCTC12129_03315).
- D-Xylose <=> D-Xylulose (R01432, EC 5.3.1.5). Catalysed by xylose isomerase: xylA (NCTC12129_00109).
- D-Xylulose <=> D-Lyxose (R01898, EC 5.3.1.15). Catalysed by D-lyxose ketol-isomerase: NCTC12129_04554.
- 5-Dehydro-4-deoxy-D-glucuronate <=> (4S)-4,6-Dihydroxy-2,5-dioxohexanoate (R04383, EC 5.3.1.17). Catalysed by 4-deoxy-L-threo-5-hexosulose-uronate ketol-isomerase: kduI (NCTC12129_04539).
- 4-Deoxy-L-threo-hex-4-enopyranuronate <=> 5-Dehydro-4-deoxy-D-glucuronate (R13196, EC 4.2.99.25). Catalysed by unsaturated pyranuronate lyase: NCTC12129_04036.
- 2-Dehydro-3-deoxy-D-gluconate <=> (4S)-4,6-Dihydroxy-2,5-dioxohexanoate. 2-Dehydro-3-deoxy-D-gluconate + NAD+ <=> (4S)-4,6-Dihydroxy-2,5-dioxohexanoate + NADH + H+ (R01542, EC 1.1.1.127). Catalysed by 2-dehydro-3-deoxy-D-gluconate 5-dehydrogenase: kduD_3 (NCTC12129_04037), kduD_2 (NCTC12129_02285).
- D-Ribulose 5-phosphate <=> D-Xylulose 5-phosphate (R01529, EC 5.1.3.1). Catalysed by ribulose-phosphate 3-epimerase: rpe (NCTC12129_00397).
- D-Ribulose <=> D-Ribulose 5-phosphate. ATP + D-Ribulose <=> ADP + D-Ribulose 5-phosphate (R01526, EC 2.7.1.16, 2.7.1.47). Catalysed by L-ribulokinase: araB_3 (NCTC12129_04198); D-ribulokinase: araB_1 (NCTC12129_00613).
- L-Arabinose <=> L-Ribulose (R01761, EC 5.3.1.4). Catalysed by L-arabinose isomerase: araA (NCTC12129_04199).
- L-Ribulose <=> L-Ribulose 5-phosphate. ATP + L-Ribulose <=> ADP + L-Ribulose 5-phosphate (R02439, EC 2.7.1.16). Catalysed by L-ribulokinase: araB_3.
- L-Ribulose 5-phosphate <=> D-Xylulose 5-phosphate (R05850, EC 5.1.3.4). Catalysed by L-ribulose-5-phosphate 4-epimerase: araD_2 (NCTC12129_04201).

[Modules complete in this genome]
- Glucuronate degradation, glucuronate => pyruvate + glyceraldehyde-3P (M00061)
- Galacturonate degradation, bacteria, galacturonate => pyruvate + glyceraldehyde-3P (M00631)
